Organism: Paracoccus sigandri. Proteins placed by automatic annotation (unreviewed entries).

Sub-pathway: UDP-N-acetyl-alpha-D-glucosamine from N-acetyl-alpha-D-glucosamine 1-phosphate
Step 1 of 1: UDP-N-acetylglucosamine diphosphorylase (EC 2.7.7.23); glucosamine-1-phosphate N-acetyltransferase (EC 2.3.1.157). Genes: glmU (D3P05_04920, A0A419A9S4)
  N-acetyl-alpha-D-glucosamine 1-phosphate + UTP + H(+) = UDP-N-acetyl-alpha-D-glucosamine + diphosphate [RHEA:13509]
  alpha-D-glucosamine 1-phosphate + acetyl-CoA = N-acetyl-alpha-D-glucosamine 1-phosphate + CoA + H(+) [RHEA:13725]

Pathway: UDP-N-acetyl-alpha-D-glucosamine biosynthesis (nucleotide-sugar biosynthesis) in Paracoccus sigandri.
